MapMan bin: Protein modification > targeting peptide maturation > plastid > stromal processing peptidase (SPP)
Species: Calamus simplicifolius
Database: MapMan bin assignment (PLAZA 5.0)
Identifier: 18.11.3.5
Parent bin: Protein modification > targeting peptide maturation > plastid

Genes assigned to this bin (1):
- CALSI_Maker00036014
